Menaquinone biosynthesis in Chryseobacterium pennipullorum

Class: Quinol/quinone metabolism. Proteins placed by automatic annotation (unreviewed entries).

Sub-pathway: menaquinol from 1,4-dihydroxy-2-naphthoate
Step 1 of 2: 1,4-dihydroxy-2-naphthoate polyprenyltransferase (EC 2.5.1.74). Genes: menA (DRF67_00255, A0A3D9BA52)
  an all-trans-polyprenyl diphosphate + 1,4-dihydroxy-2-naphthoate + H(+) = a 2-demethylmenaquinol + CO2 + diphosphate [RHEA:26478]
Step 2 of 2: demethylmenaquinone methyltransferase (EC 2.1.1.163). Genes: menG (DRF67_14500, A0A3D9AYT4)
  a 2-demethylmenaquinol + S-adenosyl-L-methionine = a menaquinol + S-adenosyl-L-homocysteine + H(+) [RHEA:42640]

Not placed at a step:
Member: 2-succinyl-5-enolpyruvyl-6-hydroxy-3-cyclohexene-1-carboxylic-acid synthase (EC 2.2.1.9). Genes: menD (DRF67_18825, A0A3D9ARR2)
  isochorismate + 2-oxoglutarate + H(+) = 5-enolpyruvoyl-6-hydroxy-2-succinyl-cyclohex-3-ene-1-carboxylate + CO2 [RHEA:25593]
Member: 1,4-dihydroxy-2-naphthoyl-CoA synthase (EC 4.1.3.36). Genes: menB (DRF67_00260, A0A3D9B913)
  2-succinylbenzoyl-CoA + H(+) = 1,4-dihydroxy-2-naphthoyl-CoA + H2O [RHEA:26562]
